Eef1a1
Organism: Rattus norvegicus (translated from human by orthology)
Evidence: text mining, prediction, high-throughput screens or automatic expansion of pathway diagrams; not curated as such by hand
Identifier: P62630
Protein name: Elongation factor 1-alpha 1

Text-mined or predicted regulation:
Raf1 acts on Eef1a1 [REACH; PMID 22378069, 26212729]
Tgfb1 (Transforming growth factor beta-1 proprotein) acts on Eef1a1 [REACH; PMID 20832312]
A6I0N3 induces transcription of Eef1a1 [GEREDB; PMID 9677307]
A6IUK8 induces transcription of Eef1a1 [ExTRI; PMID 23799104]
A6JQK7 induces transcription of Eef1a1 [ExTRI; PMID 23144817]
Sp1 (Transcription factor Sp1) induces transcription of Eef1a1 [GEREDB; PMID 7961976]
Transcription factors without a cited paper, each regulates transcription of Eef1a1: A0A0A0MY02, Hoxc11 [JASPAR, ReMap, DoRothEA confidence C]; A0A8I5ZMQ8, Esr1, Foxa1, Foxp1, Gata2, Gata3, Hnf4a, Tfap2c [PAZAR, DoRothEA confidence D]; A0A8I6AE94, A6HJ62, A6JMJ5, Arid2, Atf2, Cebpd, Creb1, Etv4, Foxm1, Irf9, Klf1, Mynn, Nr1h2, Pax6, Rara, Six5, Smad1, Smad5, Sox9, Zfx, Zhx2, Zkscan1 [ReMap, DoRothEA confidence D]; A6J8V5, A6JNT8, Bclaf1, Ebf1, Ep300, Gtf2b, Jund, Myc, Nfkb1, Rxra, Taf1, Taf7, Tal1, Tbp [ENCODE-proximal]; A6KC47, Ets1 [PAZAR, ReMap, DoRothEA confidence B]; Bcl11a [ENCODE-proximal, ReMap, DoRothEA confidence D]; Egr1 [ENCODE-proximal, PAZAR, ReMap, DoRothEA confidence B]
Phosphorylation at Ser21 by Raf1 [REACH; PMID 22378069, 26212729]
Phosphorylation at Ser300 by Tgfb1 [REACH; PMID 20832312]